# Protein export - Zobellia laminariae
KEGG pathway zla03060
Organism: Zobellia laminariae (Prokaryotes > Bacteria > Bacteroidota > Zobellia)
Projected from a reference pathway through KEGG orthologs, so not all of it need apply to this organism.
Only part of this genome's gene assignments is listed here.
Class: Genetic Information Processing > Folding, sorting and degradation

Genes:
* ffs (Q5W13_17520): signal recognition particle 4.5S RNA [K01983]
* secA (Q5W13_14760): preprotein translocase subunit SecA [K03070; EC 7.4.2.8]
* secE (Q5W13_03040): preprotein translocase subunit SecE [K03073]
* secG (Q5W13_05675): preprotein translocase subunit SecG [K03075]
* Q5W13_07095: lipoprotein signal peptidase [K03101; EC 3.4.23.36]
* ftsY (Q5W13_02675): fused signal recognition particle receptor [K03110]
* yajC (Q5W13_14205): preprotein translocase subunit YajC [K03210]
